Protein export - Corynebacterium resistens
KEGG pathway crd03060
Organism: Corynebacterium resistens (Prokaryotes > Bacteria > Actinomycetota > Corynebacterium)
Projected from a reference pathway through KEGG orthologs, so not all of it need apply to this organism.
Class: Genetic Information Processing > Folding, sorting and degradation

Genes
  secY (CRES_1853): preprotein translocase subunit [K03076]
  secE (CRES_1892): preprotein translocase subunit [K03073]
  secG (CRES_1079): protein-export membrane protein [K03075]
  secD (CRES_1132): preprotein translocase subunit [K03072]
  secN (CRES_1133): preprotein translocase subunit [K03210]
  CRES_0500: putative membrane protein [K03217]
  yidC (CRES_2180): preprotein translocase subunit [K03217]
  secA2 (CRES_0987): protein translocase subunit [K03070; EC 7.4.2.8]
  secA1 (CRES_1718): protein translocase subunit [K03070; EC 7.4.2.8]
  srp (CRES_1287): signal recognition particle protein [K03106; EC 3.6.5.4]
  ftsY (CRES_1289): signal recognition particle receptor [K03110]
  tatB (CRES_1454): Sec-independent protein translocase protein [K03117]
  tatC (CRES_1020): Sec-independent protein translocase protein [K03118]
  lepB (CRES_1276): Signal peptidase I [K03100; EC 3.4.21.89]
  lspA (CRES_0810): signal peptidase II [K03101; EC 3.4.23.36]
